Organism: Limosilactobacillus albertensis. Proteins placed by automatic annotation (unreviewed entries).

Member: D-alanine--D-alanine ligase (EC 6.3.2.4). Genes: ddl (H5S40_00655, A0A7W3TQC6)
  2 D-alanine + ATP = D-alanyl-D-alanine + ADP + phosphate + H(+) [RHEA:11224]
Member: UDP-N-acetylmuramate dehydrogenase (EC 1.3.1.98). Genes: murB (H5S40_11450, A0A7W3TU50)
  UDP-N-acetyl-alpha-D-muramate + NADP(+) = UDP-N-acetyl-3-O-(1-carboxyvinyl)-alpha-D-glucosamine + NADPH + H(+) [RHEA:12248]
Member: glutamate racemase (EC 5.1.1.3). Genes: murI (H5S40_00240, A0A7W3TPR2)
  L-glutamate = D-glutamate [RHEA:12813]
Member: UDP-N-acetylmuramoyl-L-alanine--D-glutamate ligase (EC 6.3.2.9). Genes: murD (H5S40_04075, A0A7W3TR19)
  UDP-N-acetyl-alpha-D-muramoyl-L-alanine + D-glutamate + ATP = UDP-N-acetyl-alpha-D-muramoyl-L-alanyl-D-glutamate + ADP + phosphate + H(+) [RHEA:16429]
Member: UDP-N-acetylglucosamine 1-carboxyvinyltransferase (EC 2.5.1.7). Genes: murA (H5S40_00685, A0A7W3Y7S3), murA (H5S40_09765, A0A7W3Y9G0)
  phosphoenolpyruvate + UDP-N-acetyl-alpha-D-glucosamine = UDP-N-acetyl-3-O-(1-carboxyvinyl)-alpha-D-glucosamine + phosphate [RHEA:18681]
Member: phospho-N-acetylmuramoyl-pentapeptide-transferase (EC 2.7.8.13). Genes: mraY (H5S40_04080, A0A7W3TRC5)
  UDP-N-acetyl-alpha-D-muramoyl-L-alanyl-gamma-D-glutamyl-L-lysyl-D-alanyl-D-alanine + di-trans,octa-cis-undecaprenyl phosphate = Mur2Ac(oyl-L-Ala-gamma-D-Glu-L-Lys-D-Ala-D-Ala)-di-trans,octa-cis-undecaprenyl diphosphate + UMP [RHEA:21920]
Member: undecaprenyldiphospho-muramoylpentapeptide beta-N-acetylglucosaminyltransferase (EC 2.4.1.227). Genes: murG (H5S40_04070, A0A7W3TRN0)
  Mur2Ac(oyl-L-Ala-gamma-D-Glu-L-Lys-D-Ala-D-Ala)-di-trans,octa-cis-undecaprenyl diphosphate + UDP-N-acetyl-alpha-D-glucosamine = beta-D-GlcNAc-(1->4)-Mur2Ac(oyl-L-Ala-gamma-D-Glu-L-Lys-D-Ala-D-Ala)-di-trans,octa-cis-undecaprenyl diphosphate + UDP + H(+) [RHEA:23192]
Member: UDP-N-acetylmuramate--L-alanine ligase (EC 6.3.2.8). Genes: murC (H5S40_09220, A0A7W3Y947)
  UDP-N-acetyl-alpha-D-muramate + L-alanine + ATP = UDP-N-acetyl-alpha-D-muramoyl-L-alanine + ADP + phosphate + H(+) [RHEA:23372]
Member: UDP-N-acetylmuramoyl-tripeptide--D-alanyl-D-alanine ligase (EC 6.3.2.10). Genes: murF (H5S40_09830, A0A7W3Y8V7)
  D-alanyl-D-alanine + UDP-N-acetyl-alpha-D-muramoyl-L-alanyl-gamma-D-glutamyl-meso-2,6-diaminopimelate + ATP = UDP-N-acetyl-alpha-D-muramoyl-L-alanyl-gamma-D-glutamyl-meso-2,6-diaminopimeloyl-D-alanyl-D-alanine + ADP + phosphate + H(+) [RHEA:28374]
  UDP-N-acetyl-alpha-D-muramoyl-L-alanyl-gamma-D-glutamyl-L-lysine + D-alanyl-D-alanine + ATP = UDP-N-acetyl-alpha-D-muramoyl-L-alanyl-gamma-D-glutamyl-L-lysyl-D-alanyl-D-alanine + ADP + phosphate + H(+) [RHEA:16085]
Member: lipid II isoglutaminyl synthase (glutamine-hydrolyzing) (EC 6.3.5.13); glutaminase (EC 3.5.1.2). Genes: gatD (H5S40_00790, A0A7W3TQ66)
  beta-D-GlcNAc-(1->4)-Mur2Ac(oyl-L-Ala-gamma-D-Glu-L-Lys-D-Ala-D-Ala)-di-trans,octa-cis-undecaprenyl diphosphate + L-glutamine + ATP + H2O = beta-D-GlcNAc-(1->4)-Mur2Ac(oyl-L-Ala-D-isoglutaminyl-L-Lys-D-Ala-D-Ala)-di-trans,octa-cis-undecaprenyl diphosphate + L-glutamate + ADP + phosphate + H(+) [RHEA:57928]
  L-glutamine + H2O = L-glutamate + NH4(+) [RHEA:15889]
Member: lipid II isoglutaminyl synthase (glutamine-hydrolyzing) (EC 6.3.5.13). Genes: murT (H5S40_00785, A0A7W3TPY1)
  beta-D-GlcNAc-(1->4)-Mur2Ac(oyl-L-Ala-gamma-D-Glu-L-Lys-D-Ala-D-Ala)-di-trans,octa-cis-undecaprenyl diphosphate + L-glutamine + ATP + H2O = beta-D-GlcNAc-(1->4)-Mur2Ac(oyl-L-Ala-D-isoglutaminyl-L-Lys-D-Ala-D-Ala)-di-trans,octa-cis-undecaprenyl diphosphate + L-glutamate + ADP + phosphate + H(+) [RHEA:57928]
  beta-D-GlcNAc-(1->4)-Mur2Ac(oyl-L-Ala-gamma-D-Glu-L-Lys-D-Ala-D-Ala)-di-trans,octa-cis-undecaprenyl diphosphate + ATP = beta-D-GlcNAc-(1->4)-Mur2Ac(oyl-L-Ala-gamma-D-O-P-Glu-L-Lys-D-Ala-D-Ala)-di-trans,octa-cis-undecaprenyl diphosphate + ADP [RHEA:59488]
  beta-D-GlcNAc-(1->4)-Mur2Ac(oyl-L-Ala-gamma-D-O-P-Glu-L-Lys-D-Ala-D-Ala)-di-trans,octa-cis-undecaprenyl diphosphate + NH4(+) = beta-D-GlcNAc-(1->4)-Mur2Ac(oyl-L-Ala-D-isoglutaminyl-L-Lys-D-Ala-D-Ala)-di-trans,octa-cis-undecaprenyl diphosphate + phosphate + H(+) [RHEA:57932]
Other members. Genes: murE (H5S40_07140, A0A7W3TS76), H5S40_07735 (A0A7W3TSD6), H5S40_07720 (A0A7W3TSE4), H5S40_07710 (A0A7W3TSG6), H5S40_01480 (A0A7W3Y7Q3), H5S40_06860 (A0A7W3Y8M0)

Pathway: peptidoglycan biosynthesis (cell wall biogenesis) in Limosilactobacillus albertensis.
